# Nutrient uptake > metal homeostasis > iron > regulation > bHLH-IVa-class iron homeostasis regulator

Organism: Phyllostachys edulis
Source: MapMan bin assignment (PLAZA 5.0)

Genes assigned to this bin (10):
- PH02Gene22814
- PH02Gene02608
- PH02Gene27370
- PH02Gene39425
- PH02Gene12445
- PH02Gene46713
- PH02Gene29690
- PH02Gene45657
- PH02Gene48732
- PH02Gene18022

Identifier: 25.4.2.1.7
Parent bin: Nutrient uptake > metal homeostasis > iron > regulation
